CXCR1
Organism: Homo sapiens
Evidence: text mining, prediction, high-throughput screens or automatic expansion of pathway diagrams; not curated as such by hand
Identifier: P25024
Protein name: C-X-C chemokine receptor type 1

Text-mined or predicted regulation:
- NFKB1 complex induces transcription of CXCR1 [ExTRI; PMID 17533374]
- NFKB1+NFKB2 complex induces transcription of CXCR1 [ExTRI; PMID 17533374]
- NFKB1+REL complex induces transcription of CXCR1 [ExTRI; PMID 17533374]
- NFKB1+RELA complex induces transcription of CXCR1 [ExTRI; PMID 17533374]
- NFKB1+RELB complex induces transcription of CXCR1 [ExTRI; PMID 17533374]
- NFKB2 complex induces transcription of CXCR1 [ExTRI; PMID 17533374]
- NFKB2+REL complex induces transcription of CXCR1 [ExTRI; PMID 17533374]
- NFKB2+RELA complex induces transcription of CXCR1 [ExTRI; PMID 17533374]
- NFKB2+RELB complex induces transcription of CXCR1 [ExTRI; PMID 17533374]
- REL complex induces transcription of CXCR1 [ExTRI; PMID 17533374]
- RELA complex induces transcription of CXCR1 [ExTRI; PMID 17533374]
- RELA+RELB complex induces transcription of CXCR1 [ExTRI; PMID 17533374]
- RELB complex induces transcription of CXCR1 [ExTRI; PMID 17533374]
- REL+RELA complex induces transcription of CXCR1 [ExTRI; PMID 17533374]
- REL+RELB complex induces transcription of CXCR1 [ExTRI; PMID 17533374]
- Transcription factors without a cited paper, each regulates transcription of CXCR1: BCL11A, EBF1, IRF4, MEF2A, PAX5, POU2F2, RAD21, TCF12 [ENCODE-distal]; CTCF, EGR1, STAT1, TFAP2C [PAZAR, DoRothEA confidence D]